L-lysine degradation via saccharopine pathway in Elysia chlorotica

Class: Amino-acid degradation. Proteins placed by automatic annotation (unreviewed entries).

Other members. Genes: EGW08_007513 (A0A3S0ZSG2), EGW08_023280 (A0A433SIY4), EGW08_007279 (A0A433TTT1)
